Glycolysis in Lautropia mirabilis ATCC 51599

Class: Carbohydrate degradation. Proteins placed by automatic annotation (unreviewed entries).

Sub-pathway: D-glyceraldehyde 3-phosphate and glycerone phosphate from D-glucose
Step 2 of 4: glucose-6-phosphate isomerase (EC 5.3.1.9). Genes: pgi (HMPREF0551_1366, E7RXF3)
  alpha-D-glucose 6-phosphate = beta-D-fructose 6-phosphate [RHEA:11816]
Step 3 of 4: 6-phosphofructokinase (EC 2.7.1.11). Genes: pfkA (HMPREF0551_1132, E7RWS0)
  beta-D-fructose 6-phosphate + ATP = beta-D-fructose 1,6-bisphosphate + ADP + H(+) [RHEA:16109]

Sub-pathway: D-glyceraldehyde 3-phosphate from glycerone phosphate
Step 1 of 1: triose-phosphate isomerase (EC 5.3.1.1). Genes: tpiA (HMPREF0551_0473, E7RUW1)
  D-glyceraldehyde 3-phosphate = dihydroxyacetone phosphate [RHEA:18585]

Sub-pathway: pyruvate from D-glyceraldehyde 3-phosphate
Step 2 of 5: phosphoglycerate kinase (EC 2.7.2.3). Genes: pgk (HMPREF0551_0219, E7RUQ3)
  (2R)-3-phosphoglycerate + ATP = (2R)-3-phospho-glyceroyl phosphate + ADP [RHEA:14801]
Step 3 of 5: phosphoglycerate mutase (2,3-diphosphoglycerate-dependent) (EC 5.4.2.11); phosphoglycerate mutase (2,3-diphosphoglycerate-independent) (EC 5.4.2.12). Genes: gpmA (HMPREF0551_2386, E7S0C2)
  (2R)-2-phosphoglycerate = (2R)-3-phosphoglycerate [RHEA:15901]
Step 4 of 5: phosphopyruvate hydratase (EC 4.2.1.11). Genes: eno (HMPREF0551_1076, E7RWL4)
  (2R)-2-phosphoglycerate = phosphoenolpyruvate + H2O [RHEA:10164]
Step 5 of 5: pyruvate kinase (EC 2.7.1.40). Genes: pyk (HMPREF0551_0239, E7RUS3)
  pyruvate + ATP = phosphoenolpyruvate + ADP + H(+) [RHEA:18157]

Not placed at a step:
Other members. Genes: HMPREF0551_0240 (E7RUS4)
